Organism: Shewanella maritima. Proteins placed by automatic annotation (unreviewed entries).

Sub-pathway: UDP-4-deoxy-4-formamido-beta-L-arabinose from UDP-alpha-D-glucuronate
Step 1 of 3: UDP-glucuronic acid oxidase (UDP-4-keto-hexauronic acid decarboxylating) (EC 1.1.1.305); UDP-4-amino-4-deoxy-L-arabinose formyltransferase (EC 2.1.2.13). Genes: arnA (EXU30_10565, A0A411PIC5)
  UDP-alpha-D-glucuronate + NAD(+) = UDP-beta-L-threo-pentopyranos-4-ulose + CO2 + NADH [RHEA:24702]
  UDP-4-amino-4-deoxy-beta-L-arabinose + (6R)-10-formyltetrahydrofolate = UDP-4-deoxy-4-formamido-beta-L-arabinose + (6S)-5,6,7,8-tetrahydrofolate + H(+) [RHEA:24706]

Pathway: UDP-4-deoxy-4-formamido-beta-L-arabinose biosynthesis (nucleotide-sugar biosynthesis) in Shewanella maritima.
